L-lysine degradation via saccharopine pathway in Fictibacillus phosphorivorans

Class: Amino-acid degradation. Proteins placed by automatic annotation (unreviewed entries).

Sub-pathway: glutaryl-CoA from L-lysine
Step 6 of 6: dihydrolipoyllysine-residue succinyltransferase (EC 2.3.1.61). Genes: ABE65_009670 (A0A160ILT7), AWM68_06780 (A0A163R244)
  N(6)-[(R)-dihydrolipoyl]-L-lysyl-[protein] + succinyl-CoA = N(6)-[(R)-S(8)-succinyldihydrolipoyl]-L-lysyl-[protein] + CoA [RHEA:15213]
